Organism: Jaapia argillacea MUCL 33604. Proteins placed by automatic annotation (unreviewed entries).

Sub-pathway: dimethylallyl diphosphate from isopentenyl diphosphate
Step 1 of 1: isopentenyl-diphosphate Delta-isomerase (EC 5.3.3.2). Genes: JAAARDRAFT_53758 (A0A067QBM4)
  isopentenyl diphosphate = dimethylallyl diphosphate [RHEA:23284]

Pathway: dimethylallyl diphosphate biosynthesis (isoprenoid biosynthesis) in Jaapia argillacea MUCL 33604.
